MapMan bin: Protein modification > phosphorylation > TKL protein kinase superfamily > protein kinase (PERK-related)
Species: Oryza sativa Japonica Group
Database: MapMan bin assignment (MapMan store resource 541)
Identifier: 18.4.1.32
Parent bin: Protein modification > phosphorylation > TKL protein kinase superfamily

Genes assigned to this bin (2):
- LOC4324606 (inactive protein kinase SELMODRAFT_444075)
- LOC9267456 (inactive protein kinase SELMODRAFT_444075)
